Type V secretion system in Neochlamydia S13

Genome GCF_000648235.2 (Chlamydiota); 1 of 4 orthologous groups present.

- TamB, Autotransporter translocation and assembly protein TamB (COG2911): TY21_RS02575 (WP_042238978.1, 1181 aa)
Not found in this genome: FhaC (COG2831), Hia (COG5295), EstA (COG5571)
